A KEGG organism pathway
Organism: Shewanella psychropiezotolerans (Prokaryotes > Bacteria > other Gammaproteobacteria > Shewanella)
Derived from the reference map by orthology, which does not show that the pathway is active here.
Only part of this genome's gene assignments is listed here.

[Reaction sequence 1]
(1) Pyruvate + Thiamin diphosphate => 2-(alpha-Hydroxyethyl)thiamine diphosphate. Pyruvate + Thiamin diphosphate <=> 2-(alpha-Hydroxyethyl)thiamine diphosphate + CO2 (R00014, EC 1.2.4.1). Catalysed by pyruvate dehydrogenase E1 component: aceE (FM037_01740).
(2) 2-(alpha-Hydroxyethyl)thiamine diphosphate + Enzyme N6-(lipoyl)lysine <=> [Dihydrolipoyllysine-residue acetyltransferase] S-acetyldihydrolipoyllysine + Thiamin diphosphate (R03270, EC 1.2.4.1). Catalysed by pyruvate dehydrogenase E1 component: aceE.
(3) [Dihydrolipoyllysine-residue acetyltransferase] S-acetyldihydrolipoyllysine <=> Acetyl-CoA + Enzyme N6-(dihydrolipoyl)lysine. Acetyl-CoA + Enzyme N6-(dihydrolipoyl)lysine <=> CoA + [Dihydrolipoyllysine-residue acetyltransferase] S-acetyldihydrolipoyllysine (R02569, EC 2.3.1.12). Catalysed by pyruvate dehydrogenase E2 component (dihydrolipoyllysine-residue acetyltransferase): aceF (FM037_01745).
  Alternative to steps 1-3: Pyruvate => Acetyl-CoA. Pyruvate + CoA + NAD+ <=> Acetyl-CoA + CO2 + NADH + H+ (R00209, EC 1.2.1.104). Catalysed by pyruvate dehydrogenase E1 component: aceE; dihydrolipoyl dehydrogenase: lpdA (FM037_01750); pyruvate dehydrogenase E2 component (dihydrolipoyllysine-residue acetyltransferase): aceF. Alternatively: 2 Reduced ferredoxin + Acetyl-CoA + CO2 + 2 H+ <=> 2 Oxidized ferredoxin + Pyruvate + CoA (R01196, EC 1.2.7.1). Catalysed by pyruvate-ferredoxin/flavodoxin oxidoreductase: nifJ (FM037_08575). Alternatively: Pyruvate + CoA + Oxidized flavodoxin <=> Acetyl-CoA + CO2 + Reduced flavodoxin (R10866, EC 1.2.8.1). Catalysed by pyruvate-ferredoxin/flavodoxin oxidoreductase: nifJ.
(4) Enzyme N6-(dihydrolipoyl)lysine <=> Enzyme N6-(lipoyl)lysine. Enzyme N6-(dihydrolipoyl)lysine + NAD+ <=> Enzyme N6-(lipoyl)lysine + NADH + H+ (R07618, EC 1.8.1.4). Catalysed by dihydrolipoyl dehydrogenase: lpdA.

[Reaction sequence 2 (genes listed for only part of it)]
(1) Oxaloacetate => Phosphoenolpyruvate. ATP + Oxaloacetate <=> ADP + Phosphoenolpyruvate + CO2 (R00341, EC 4.1.1.49). Catalysed by phosphoenolpyruvate carboxykinase (ATP): FM037_27100.
(2) Phosphoenolpyruvate <=> 2-Phospho-D-glycerate. 2-Phospho-D-glycerate <=> Phosphoenolpyruvate + H2O (R00658, EC 4.2.1.11). Catalysed by enolase 1/2/3: FM037_07525.
(3) 2-Phospho-D-glycerate <=> 3-Phospho-D-glycerate (R01518, EC 5.4.2.12). Catalysed by 2,3-bisphosphoglycerate-independent phosphoglycerate mutase: FM037_27970.
(4) 3-Phospho-D-glycerate <=> 3-Phospho-D-glyceroyl phosphate. Reaction R01512.
(5) 3-Phospho-D-glyceroyl phosphate <=> D-Glyceraldehyde 3-phosphate. D-Glyceraldehyde 3-phosphate + Orthophosphate + NAD+ <=> 3-Phospho-D-glyceroyl phosphate + NADH + H+ (R01061, EC 1.2.1.12). Catalysed by glyceraldehyde 3-phosphate dehydrogenase (phosphorylating): gap (FM037_14210), FM037_14220.
(6) D-Glyceraldehyde 3-phosphate <=> Glycerone phosphate (R01015, EC 5.3.1.1). Catalysed by triosephosphate isomerase (TIM): FM037_06805.
(7) Glycerone phosphate + D-Glyceraldehyde 3-phosphate <=> D-Fructose 1,6-bisphosphate. D-Fructose 1,6-bisphosphate <=> Glycerone phosphate + D-Glyceraldehyde 3-phosphate (R01068, EC 4.1.2.13). Catalysed by fructose-bisphosphate aldolase, class II: FM037_05340.
(8) D-Fructose 1,6-bisphosphate => D-Fructose 6-phosphate. D-Fructose 1,6-bisphosphate + H2O <=> D-Fructose 6-phosphate + Orthophosphate (R00762, EC 3.1.3.11). Catalysed by fructose-1,6-bisphosphatase I: FM037_23560.

[Reaction sequence 3 (genes listed for only part of it)]
(1) alpha-D-Glucose => alpha-D-Glucose 6-phosphate. Reaction R01786 or R02189 or R09085.
(2) alpha-D-Glucose 6-phosphate <=> D-Fructose 6-phosphate (R13199, EC 5.3.1.9). Catalysed by glucose-6-phosphate isomerase: FM037_21460.
(3) D-Fructose 6-phosphate => D-Fructose 1,6-bisphosphate. Reaction R00756 or R05805.
(4) D-Fructose 1,6-bisphosphate <=> Glycerone phosphate + D-Glyceraldehyde 3-phosphate. Reaction R01068 (FM037_05340), as in step 7 of reaction sequence 2.
(5) Glycerone phosphate <=> D-Glyceraldehyde 3-phosphate. Reaction R01015 (FM037_06805), as in step 6 of reaction sequence 2.
(6) D-Glyceraldehyde 3-phosphate <=> 3-Phospho-D-glyceroyl phosphate. Reaction R01061 (gap, FM037_14220), as in step 5 of reaction sequence 2.
(7) 3-Phospho-D-glyceroyl phosphate <=> 3-Phospho-D-glycerate. Reaction R01512.
(8) 3-Phospho-D-glycerate <=> 2-Phospho-D-glycerate. Reaction R01518 (FM037_27970), as in step 3 of reaction sequence 2.
(9) 2-Phospho-D-glycerate <=> Phosphoenolpyruvate. Reaction R00658 (FM037_07525), as in step 2 of reaction sequence 2.
(10) Phosphoenolpyruvate => Pyruvate. ATP + Pyruvate <=> ADP + Phosphoenolpyruvate (R00200, EC 2.7.1.40). Catalysed by pyruvate kinase: pyk (FM037_15160).

[Further reactions]
  alpha-D-Glucose <=> beta-D-Glucose (R01602, EC 5.1.3.3). Catalysed by aldose 1-epimerase: FM037_24110.
  alpha-D-Glucose 6-phosphate <=> beta-D-Glucose 6-phosphate (R02739, EC 5.1.3.15, 5.3.1.9). Catalysed by glucose-6-phosphate 1-epimerase: FM037_17200; glucose-6-phosphate isomerase: FM037_21460.
  alpha-D-Glucose 6-phosphate <=> beta-D-Fructose 6-phosphate (R02740, EC 5.3.1.9). Catalysed by glucose-6-phosphate isomerase: FM037_21460.
  Pyruvate <=> Phosphoenolpyruvate. ATP + Pyruvate + H2O <=> AMP + Phosphoenolpyruvate + Orthophosphate (R00199, EC 2.7.9.2). Catalysed by pyruvate, water dikinase: ppsA (FM037_11965).
  Acetate => Acetyl-CoA. ATP + Acetate + CoA <=> AMP + Diphosphate + Acetyl-CoA (R00235, EC 6.2.1.1). Catalysed by acetyl-CoA synthetase: acs (FM037_11915).
  Acetaldehyde <=> Acetate. Acetaldehyde + NADP+ + H2O <=> Acetate + NADPH + H+ (R00711, EC 1.2.1.-). Catalysed by aldehyde dehydrogenase: FM037_01390.
  Ethanol <=> Acetaldehyde. Ethanol + NAD+ <=> Acetaldehyde + NADH + H+ (R00754, EC 1.1.1.1). Catalysed by S-(hydroxymethyl)glutathione dehydrogenase / alcohol dehydrogenase: FM037_06640; acetaldehyde dehydrogenase / alcohol dehydrogenase: adhE (FM037_13030); alcohol dehydrogenase: yiaY (FM037_21050).
  D-Glucose 1-phosphate <=> alpha-D-Glucose 6-phosphate (R00959, EC 5.4.2.2). Catalysed by phosphoglucomutase: FM037_13110.
  D-Glucose => alpha-D-Glucose 6-phosphate. Protein N(pi)-phospho-L-histidine + D-Glucose <=> Protein histidine + alpha-D-Glucose 6-phosphate (R02738, EC 2.7.1.199). Catalysed by glucose PTS system EIICB or EIICBA component: FM037_20215.

The pathway described above: Glycolysis / Gluconeogenesis - Shewanella psychropiezotolerans
KEGG pathway spsh00010
Class: Metabolism > Carbohydrate metabolism

[Modules complete in this genome]
  Pyruvate oxidation, pyruvate => acetyl-CoA (M00307)
